Proteasome - Solea senegalensis (Senegalese sole)
KEGG pathway ssen03050
Organism: Solea senegalensis (Senegalese sole) (Eukaryotes > Animals > Fishes > other Teleostei)
Derived from the reference map by orthology, which does not show that the pathway is active here.
Class: Genetic Information Processing > Folding, sorting and degradation

Genes
* psma1 (122761478): proteasome subunit alpha type-1 [K02725; EC 3.4.25.1]
* 122774386: 20S proteasome subunit alpha 2 [K02726; EC 3.4.25.1]
* psma3 (122764808): 20S proteasome subunit alpha 7 [K02727; EC 3.4.25.1]
* 122772507: proteasome subunit alpha type-4 [K02728; EC 3.4.25.1]
* psma5 (122767639): 20S proteasome subunit alpha 5 [K02729; EC 3.4.25.1]
* psma8 (122781437): 20S proteasome subunit alpha 4 [K02731; EC 3.4.25.1]
* psmb1 (122772446): 20S proteasome subunit beta 6 [K02732; EC 3.4.25.1]
* psmb2 (122786744): 20S proteasome subunit beta 4 [K02734; EC 3.4.25.1]
* psmb3 (122770761): 20S proteasome subunit beta 3 [K02735; EC 3.4.25.1]
* psmb4 (122786070): 20S proteasome subunit beta 7 [K02736; EC 3.4.25.1]
* psmb5 (122781764): 20S proteasome subunit beta 5 [K02737; EC 3.4.25.1]
* psmb12 (122761153): 20S proteasome subunit beta 1 [K02738; EC 3.4.25.1]
* psmb6 (122766074): 20S proteasome subunit beta 1 [K02738; EC 3.4.25.1]
* psmb10 (122758274): 20S proteasome subunit beta 2 [K02739; EC 3.4.25.1]
* psmb7 (122758332): 20S proteasome subunit beta 2 [K02739; EC 3.4.25.1]
* psmb13a (122761151): 20S proteasome subunit beta 2 [K02739; EC 3.4.25.1]
* psmb8a (122761152): 20S proteasome subunit beta 8 [K02740; EC 3.4.25.1]
* psmb9a (122761150): 20S proteasome subunit beta 9 [K02741; EC 3.4.25.1]
* psmd2 (122760907): 26S proteasome regulatory subunit N1 [K03028]
* psmd14 (122772897): 26S proteasome regulatory subunit N11 [K03030]
* psmd8 (122772979): 26S proteasome regulatory subunit N12 [K03031]
* psmd1 (122780692): 26S proteasome regulatory subunit N2 [K03032]
* psmd3 (122785464): 26S proteasome regulatory subunit N3 [K03033]
* psmd12 (122770434): 26S proteasome regulatory subunit N5 [K03035]
* psmd11b (122759708): 26S proteasome regulatory subunit N6 [K03036]
* 122785709: 26S proteasome regulatory subunit N6 [K03036]
* psmd6 (122768228): 26S proteasome regulatory subunit N7 [K03037]
* psmd7 (122775842): 26S proteasome regulatory subunit N8 [K03038]
* psmd13 (122771930): 26S proteasome regulatory subunit N9 [K03039]
* psmc2 (122766390): 26S proteasome regulatory subunit T1 [K03061]
* 122784397: 26S proteasome regulatory subunit T2 [K03062]
* psmc4 (122762811): 26S proteasome regulatory subunit T3 [K03063]
* psmc6 (122762517): 26S proteasome regulatory subunit T4 [K03064]
* psmc3 (122772444): 26S proteasome regulatory subunit T5 [K03065]
* 122777456: 26S proteasome regulatory subunit N13 [K06691]
* adrm1 (122777465): 26S proteasome regulatory subunit N13 [K06691]
* psmd9 (122769387): 26S proteasome regulatory subunit N4 [K06693]
* psme1 (122779773): proteasome activator subunit 1 (PA28 alpha) [K06696]
* psme2 (122775119): proteasome activator subunit 2 (PA28 beta) [K06697]
* psme3 (122759373): proteasome activator complex subunit 3 [K06698]
* psme4b (122758895): proteasome activator subunit 4 [K06699]
* psme4a (122781730): proteasome activator subunit 4 [K06699]
* psmf1 (122767870): proteasome inhibitor PI31 subunit [K06700]
* sem1 (122760157): 26S proteasome complex subunit SEM1 [K10881]
* psmb11a (122773985): 20S proteasome subunit beta 11 [K11598; EC 3.4.25.1]
* 122781048: 20S proteasome subunit beta 11 [K11598; EC 3.4.25.1]
* 122765782: proteasome maturation protein [K11599]
